Pathway: Isoflavonoid biosynthesis - Salvia splendens (scarlet sage)
KEGG pathway sspl00943
Organism: Salvia splendens (scarlet sage) (Eukaryotes > Plants > Eudicots > Mint family)
Derived from the reference map by orthology, which does not show that the pathway is active here.
Class: Metabolism > Biosynthesis of other secondary metabolites

Isoflavonoids are biologically active compounds, such as phytoestrogens, produced by pea family plants. While flavonoids (in the narrow sense) have the 2-phenylchromen-4-one backbone, isoflavonoids have the 3-phenylchromen-4-one backbone with no hydroxyl group substitution at position 2. Isoflavonoids are derived from the flavonoid biosynthesis pathway via liquiritigenin or naringenin.

Reactions
* Formononetin => 2'-Hydroxyformononetin. Formononetin + [Reduced NADPH---hemoprotein reductase] + Oxygen <=> 2'-Hydroxyformononetin + [Oxidized NADPH---hemoprotein reductase] + H2O (R06560, EC 1.14.14.89, 1.14.14.90). Catalysed by isoflavone/4'-methoxyisoflavone 2'-hydroxylase: 121773716, 121777590, 121801955, 121804848, 121806249.
* Daidzein => 2'-Hydroxydaidzein. Daidzein + [Reduced NADPH---hemoprotein reductase] + Oxygen <=> 2'-Hydroxydaidzein + [Oxidized NADPH---hemoprotein reductase] + H2O (R06606, EC 1.14.14.90). Catalysed by isoflavone/4'-methoxyisoflavone 2'-hydroxylase: 121773716, 121777590, 121801955, 121804848, 121806249.
* Pseudobaptigenin => 2',7-Dihydroxy-4',5'-methylenedioxyisoflavone. Pseudobaptigenin + [Reduced NADPH---hemoprotein reductase] + Oxygen <=> 2',7-Dihydroxy-4',5'-methylenedioxyisoflavone + [Oxidized NADPH---hemoprotein reductase] + H2O (R07746, EC 1.14.14.90). Catalysed by isoflavone/4'-methoxyisoflavone 2'-hydroxylase: 121773716, 121777590, 121801955, 121804848, 121806249.
* Liquiritigenin => 7,4'-Dihydroxyflavone. Liquiritigenin + [Reduced NADPH---hemoprotein reductase] + Oxygen <=> 7,4'-Dihydroxyflavone + [Oxidized NADPH---hemoprotein reductase] + 2 H2O (R12277, EC 1.14.19.76). Catalysed by flavone synthase II: 121740953, 121743927.
* Naringenin => Apigenin. Naringenin + [Reduced NADPH---hemoprotein reductase] + Oxygen <=> Apigenin + [Oxidized NADPH---hemoprotein reductase] + 2 H2O (R12278, EC 1.14.19.76). Catalysed by flavone synthase II: 121740953, 121743927.
* Biochanin A => 2'-Hydroxybiochanin A. Biochanin A + [Reduced NADPH---hemoprotein reductase] + Oxygen <=> 2'-Hydroxybiochanin A + [Oxidized NADPH---hemoprotein reductase] + H2O (R06561, EC 1.14.14.90). Catalysed by isoflavone/4'-methoxyisoflavone 2'-hydroxylase: 121773716, 121777590, 121801955, 121804848, 121806249.
* Genistein => 2'-Hydroxygenistein. Genistein + [Reduced NADPH---hemoprotein reductase] + Oxygen <=> 2'-Hydroxygenistein + [Oxidized NADPH---hemoprotein reductase] + H2O (R06607, EC 1.14.14.90). Catalysed by isoflavone/4'-methoxyisoflavone 2'-hydroxylase: 121773716, 121777590, 121801955, 121804848, 121806249.
